Methionine and cysteine metabolism in Enterococcus gallinarum ERR2221218
Subsystem of AGORA2 Enterococcus gallinarum ERR2221218, a genome-scale metabolic model of Enterococcus gallinarum ERR2221218, version 2.01. It holds 17 reactions and 18 genes.

reaction | equation | compartment | EC | gene rule | PMID
homoserine O-succinyltransferase | L-homoserine + Succinyl-CoA => CoA + O-Succinyl-L-homoserine | cytosol | 2.3.1.46 | ERR2221218.contigs.RAST.CDS.3252 | -
O-succinylhomoserine lyase reversible | L-cysteine + O-Succinyl-L-homoserine <=> L-cystathionine + H+ + Succinate | cytosol | 4.2.99.9 | ERR2221218.contigs.RAST.CDS.3251 | -
Cystathionine G-Lyase | L-cystathionine + H2O => 2-Oxobutanoate + L-cysteine + Ammonium | cytosol | 4.4.1.1 | ERR2221218.contigs.RAST.CDS.2885 | -
O-succinylhomoserine lyase (elimination), reversible | H2O + O-Succinyl-L-homoserine <=> 2-Oxobutanoate + H+ + Ammonium + Succinate | cytosol | 4.2.99.9 | ERR2221218.contigs.RAST.CDS.3251 | -
Cysteine Desulfhydrase | L-cysteine + H2O => Hydrogen sulfide + Ammonium + Pyruvate | cytosol | 4.4.1.1 | ERR2221218.contigs.RAST.CDS.2885 or ERR2221218.contigs.RAST.CDS.687 | -
cysteine synthase | O-Acetyl-L-serine + Hydrogen sulfide => Acetate + L-cysteine + H+ | cytosol | 2.5.1.47 | ERR2221218.contigs.RAST.CDS.2595 | -
cysteine synthase (Thiosulfate) | O-Acetyl-L-serine + Reduced thioredoxin + thiosulfate(2-) <=> Acetate + L-cysteine + H+ + Sulfite + Oxidized thioredoxin | cytosol | 2.5.1.47 | ERR2221218.contigs.RAST.CDS.2595 | -
O-Acetyl-L-homoserine succinate-lyase (adding cysteine) | O-Acetyl-L-homoserine + L-cysteine => Acetate + L-cystathionine + H+ | cytosol | 2.5.1.48 | ERR2221218.contigs.RAST.CDS.3251 | -
cystathionine b-lyase | L-cystathionine + H2O => L-homocysteine + Ammonium + Pyruvate | cytosol | 4.4.1.8 | ERR2221218.contigs.RAST.CDS.687 | -
Cystathionine Beta-Synthase | L-homocysteine + L-serine => L-cystathionine + H2O | cytosol | 4.2.1.22 | ERR2221218.contigs.RAST.CDS.2886 | -
L-methionine-S-oxide reductase, reversible | L-Methionine Sulfoxide + Reduced thioredoxin <=> H2O + L-methionine + Oxidized thioredoxin | cytosol | 1.8.4.13, 1.8.4.14 | ERR2221218.contigs.RAST.CDS.3341 or ERR2221218.contigs.RAST.CDS.852 or ERR2221218.contigs.RAST.CDS.2379 | -
Methionine Adenosyltransferase | ATP + H2O + L-methionine => S-Adenosyl-L-methionine + phosphate + Diphosphate | cytosol | 2.5.1.6 | ERR2221218.contigs.RAST.CDS.2288 | -
S-Adenosyl-L-methionine DNA cytosine-5--methyltransferase | S-Adenosyl-L-methionine + DNA cytosine => S-Adenosyl-L-homocysteine + DNA 5-methylcytosine + H+ | cytosol | - | ERR2221218.contigs.RAST.CDS.2884 | -
S-adenosylhomocysteine nucleosidase reversible | S-Adenosyl-L-homocysteine + H2O <=> Adenine + S-Ribosyl-L-homocysteine | cytosol | 3.2.2.9 | ERR2221218.contigs.RAST.CDS.2365 and ERR2221218.contigs.RAST.CDS.2365 | -
S-ribosylhomocysteine cleavage enzyme | S-Ribosyl-L-homocysteine => 4,5-dihydroxy-2,3-pentanedione + L-homocysteine | cytosol | 4.4.1.21 | ERR2221218.contigs.RAST.CDS.2883 | -
Serine acetyltransferase (EC 2.3.1.30) | Acetyl-CoA + L-serine => O-Acetyl-L-serine + CoA | cytosol | 2.3.1.30 | ERR2221218.contigs.RAST.CDS.3323 or ERR2221218.contigs.RAST.CDS.632 or ERR2221218.contigs.RAST.CDS.631 | -
L-Serine Ammonia-Lyase Ec:4.3.1.17 | L-serine => Ammonium + Pyruvate | cytosol | 4.3.1.17 | ERR2221218.contigs.RAST.CDS.2082 and ERR2221218.contigs.RAST.CDS.2081 | -

Genes: ERR2221218.contigs.RAST.CDS.2365, ERR2221218.contigs.RAST.CDS.2884, ERR2221218.contigs.RAST.CDS.2885, ERR2221218.contigs.RAST.CDS.687, ERR2221218.contigs.RAST.CDS.2595, ERR2221218.contigs.RAST.CDS.2886, ERR2221218.contigs.RAST.CDS.3252, ERR2221218.contigs.RAST.CDS.2288, ERR2221218.contigs.RAST.CDS.3251, ERR2221218.contigs.RAST.CDS.3341, ERR2221218.contigs.RAST.CDS.852, ERR2221218.contigs.RAST.CDS.2379, ERR2221218.contigs.RAST.CDS.2883, ERR2221218.contigs.RAST.CDS.3323, ERR2221218.contigs.RAST.CDS.632, ERR2221218.contigs.RAST.CDS.631, ERR2221218.contigs.RAST.CDS.2082, ERR2221218.contigs.RAST.CDS.2081